Pyridoxine 5'-phosphate biosynthesis in Gordonia effusa NBRC 100432

Class: Cofactor biosynthesis. Proteins placed by automatic annotation (unreviewed entries).

Sub-pathway: pyridoxine 5'-phosphate from D-erythrose 4-phosphate
Step 3 of 5: phosphoserine transaminase (EC 2.6.1.52). Genes: serC (GOEFS_037_00250, H0QY21)
  4-(phosphooxy)-L-threonine + 2-oxoglutarate = (R)-3-hydroxy-2-oxo-4-phosphooxybutanoate + L-glutamate [RHEA:16573]
  O-phospho-L-serine + 2-oxoglutarate = 3-phosphooxypyruvate + L-glutamate [RHEA:14329]
